# Thhalv10027236m.g targets (part 3 of 5)

Organism: Eutrema salsugineum
Source: PlantRegMap
Method: promoter scan with the factor's binding motif, no further support

Genes with the motif in their promoter, continued:
Thhalv10019001m.g, Thhalv10024108m.g, Thhalv10018223m.g, Thhalv10014323m.g, Thhalv10008476m.g, Thhalv10006824m.g, Thhalv10022277m.g, Thhalv10022750m.g, Thhalv10024922m.g, Thhalv10003221m.g, Thhalv10011389m.g, Thhalv10016649m.g, Thhalv10006090m.g, Thhalv10011550m.g, Thhalv10003170m.g, Thhalv10018725m.g, Thhalv10010403m.g, Thhalv10022144m.g, Thhalv10023397m.g, Thhalv10011458m.g, Thhalv10008359m.g, Thhalv10004818m.g, Thhalv10027824m.g, Thhalv10001856m.g, Thhalv10002384m.g,
Thhalv10017065m.g, Thhalv10024236m.g, Thhalv10011903m.g, Thhalv10022268m.g, Thhalv10027387m.g, Thhalv10009542m.g, Thhalv10004540m.g, Thhalv10012425m.g, Thhalv10006422m.g, Thhalv10020419m.g, Thhalv10005027m.g, Thhalv10015099m.g, Thhalv10008276m.g, Thhalv10018081m.g, Thhalv10015689m.g, Thhalv10017651m.g, Thhalv10011240m.g, Thhalv10001726m.g, Thhalv10014581m.g, Thhalv10024663m.g, Thhalv10001545m.g, Thhalv10020032m.g, Thhalv10000788m.g, Thhalv10014598m.g, Thhalv10009410m.g,
Thhalv10023907m.g, Thhalv10028452m.g, Thhalv10020213m.g, Thhalv10013672m.g, Thhalv10018538m.g, Thhalv10018924m.g, Thhalv10017967m.g, Thhalv10005228m.g, Thhalv10020062m.g, Thhalv10012926m.g, Thhalv10001996m.g, Thhalv10010943m.g, Thhalv10015752m.g, Thhalv10003991m.g, Thhalv10019710m.g, Thhalv10007132m.g, Thhalv10002702m.g, Thhalv10004063m.g, Thhalv10024394m.g, Thhalv10021052m.g, Thhalv10012544m.g, Thhalv10004133m.g, Thhalv10016502m.g, Thhalv10004131m.g, Thhalv10004228m.g,
Thhalv10016514m.g, Thhalv10013409m.g, Thhalv10007074m.g, Thhalv10007221m.g, Thhalv10014590m.g, Thhalv10005436m.g, Thhalv10016842m.g, Thhalv10001606m.g, Thhalv10023102m.g, Thhalv10028554m.g, Thhalv10020605m.g, Thhalv10014178m.g, Thhalv10024177m.g, Thhalv10026115m.g, Thhalv10024775m.g, Thhalv10028549m.g, Thhalv10009692m.g, Thhalv10011996m.g, Thhalv10026600m.g, Thhalv10000054m.g, Thhalv10007806m.g, Thhalv10019297m.g, Thhalv10018267m.g, Thhalv10010773m.g, Thhalv10025324m.g,
Thhalv10002427m.g, Thhalv10000175m.g, Thhalv10014970m.g, Thhalv10024820m.g, Thhalv10003983m.g, Thhalv10000282m.g, Thhalv10006362m.g, Thhalv10014876m.g, Thhalv10023596m.g, Thhalv10018197m.g, Thhalv10008836m.g, Thhalv10021602m.g, Thhalv10023365m.g, Thhalv10010801m.g, Thhalv10003096m.g, Thhalv10028629m.g, Thhalv10026205m.g, Thhalv10003787m.g, Thhalv10005822m.g, Thhalv10016136m.g, Thhalv10024398m.g, Thhalv10024335m.g, Thhalv10018874m.g, Thhalv10018769m.g, Thhalv10007758m.g,
Thhalv10013376m.g, Thhalv10003772m.g, Thhalv10000718m.g, Thhalv10013811m.g, Thhalv10002242m.g, Thhalv10006031m.g, Thhalv10006538m.g, Thhalv10022649m.g, Thhalv10002645m.g, Thhalv10000627m.g, Thhalv10011120m.g, Thhalv10011309m.g, Thhalv10023478m.g, Thhalv10026733m.g, Thhalv10023553m.g, Thhalv10022876m.g, Thhalv10013677m.g, Thhalv10005872m.g, Thhalv10008755m.g, Thhalv10026281m.g, Thhalv10014202m.g, Thhalv10020574m.g, Thhalv10007975m.g, Thhalv10013595m.g, Thhalv10017181m.g,
Thhalv10003771m.g, Thhalv10017650m.g, Thhalv10001315m.g, Thhalv10001134m.g, Thhalv10021174m.g, Thhalv10024610m.g, Thhalv10021262m.g, Thhalv10019758m.g, Thhalv10011322m.g, Thhalv10009949m.g, Thhalv10002119m.g, Thhalv10018108m.g, Thhalv10023229m.g, Thhalv10020096m.g, Thhalv10003949m.g, Thhalv10025660m.g, Thhalv10000635m.g, Thhalv10019276m.g, Thhalv10014722m.g, Thhalv10015603m.g, Thhalv10017984m.g, Thhalv10007480m.g, Thhalv10014705m.g, Thhalv10018247m.g, Thhalv10021484m.g,
Thhalv10016242m.g, Thhalv10021070m.g, Thhalv10004956m.g, Thhalv10029379m.g, Thhalv10027734m.g, Thhalv10019269m.g, Thhalv10000241m.g, Thhalv10018201m.g, Thhalv10001971m.g, Thhalv10022710m.g, Thhalv10015266m.g, Thhalv10006389m.g, Thhalv10007416m.g, Thhalv10011493m.g, Thhalv10003734m.g, Thhalv10025497m.g, Thhalv10023290m.g, Thhalv10002034m.g, Thhalv10020653m.g, Thhalv10024436m.g, Thhalv10014703m.g, Thhalv10005485m.g, Thhalv10001688m.g, Thhalv10029116m.g, Thhalv10028291m.g,
Thhalv10009897m.g, Thhalv10028730m.g, Thhalv10019990m.g, Thhalv10028539m.g, Thhalv10011377m.g, Thhalv10012636m.g, Thhalv10020566m.g, Thhalv10009834m.g, Thhalv10022353m.g, Thhalv10002113m.g, Thhalv10008638m.g, Thhalv10004494m.g, Thhalv10021137m.g, Thhalv10000929m.g, Thhalv10024915m.g, Thhalv10021959m.g, Thhalv10026344m.g, Thhalv10026038m.g, Thhalv10024125m.g, Thhalv10017700m.g, Thhalv10019497m.g, Thhalv10006607m.g, Thhalv10009130m.g, Thhalv10001380m.g, Thhalv10000918m.g,
Thhalv10010151m.g, Thhalv10025779m.g, Thhalv10017317m.g, Thhalv10021705m.g, Thhalv10002744m.g, Thhalv10007319m.g, Thhalv10023305m.g, Thhalv10007467m.g, Thhalv10013877m.g, Thhalv10015742m.g, Thhalv10013149m.g, Thhalv10023901m.g, Thhalv10006140m.g, Thhalv10024043m.g, Thhalv10027312m.g, Thhalv10019136m.g, Thhalv10007979m.g, Thhalv10020591m.g, Thhalv10021257m.g, Thhalv10019327m.g, Thhalv10004321m.g, Thhalv10019181m.g, Thhalv10007533m.g, Thhalv10017315m.g, Thhalv10011262m.g,
Thhalv10023576m.g, Thhalv10025707m.g, Thhalv10001598m.g, Thhalv10005554m.g, Thhalv10000758m.g, Thhalv10007767m.g, Thhalv10022361m.g, Thhalv10001942m.g, Thhalv10007769m.g, Thhalv10020165m.g, Thhalv10006956m.g, Thhalv10020326m.g, Thhalv10021071m.g, Thhalv10002107m.g, Thhalv10000727m.g, Thhalv10019657m.g, Thhalv10023595m.g, Thhalv10026918m.g, Thhalv10027278m.g, Thhalv10007894m.g, Thhalv10004635m.g, Thhalv10013951m.g, Thhalv10018217m.g, Thhalv10017236m.g, Thhalv10010221m.g,
Thhalv10003759m.g, Thhalv10020194m.g, Thhalv10015934m.g, Thhalv10005624m.g, Thhalv10022311m.g, Thhalv10024772m.g, Thhalv10003666m.g, Thhalv10025068m.g, Thhalv10022300m.g, Thhalv10026212m.g, Thhalv10018021m.g, Thhalv10026731m.g, Thhalv10016758m.g, Thhalv10011479m.g, Thhalv10026253m.g, Thhalv10010741m.g, Thhalv10013981m.g, Thhalv10020938m.g, Thhalv10007956m.g, Thhalv10006043m.g, Thhalv10014506m.g, Thhalv10019947m.g, Thhalv10020597m.g, Thhalv10003054m.g, Thhalv10016877m.g,
Thhalv10010839m.g, Thhalv10024366m.g, Thhalv10020851m.g, Thhalv10016965m.g, Thhalv10026478m.g, Thhalv10020686m.g, Thhalv10003578m.g, Thhalv10011712m.g, Thhalv10005197m.g, Thhalv10024965m.g, Thhalv10017818m.g, Thhalv10014495m.g, Thhalv10000746m.g, Thhalv10020262m.g, Thhalv10014612m.g, Thhalv10007983m.g, Thhalv10000076m.g, Thhalv10021618m.g, Thhalv10018074m.g, Thhalv10017454m.g, Thhalv10005155m.g, Thhalv10018992m.g, Thhalv10010917m.g, Thhalv10012575m.g, Thhalv10027549m.g,
Thhalv10025184m.g, Thhalv10013828m.g, Thhalv10022232m.g, Thhalv10029470m.g, Thhalv10026873m.g, Thhalv10006190m.g, Thhalv10025302m.g, Thhalv10026507m.g, Thhalv10005202m.g, Thhalv10005667m.g, Thhalv10009472m.g, Thhalv10023972m.g, Thhalv10011673m.g, Thhalv10004735m.g, Thhalv10026595m.g, Thhalv10024387m.g, Thhalv10002913m.g, Thhalv10015537m.g, Thhalv10020401m.g, Thhalv10012689m.g, Thhalv10002593m.g, Thhalv10026688m.g, Thhalv10025351m.g, Thhalv10026636m.g, Thhalv10006044m.g,
Thhalv10007432m.g, Thhalv10018618m.g, Thhalv10015542m.g, Thhalv10003979m.g, Thhalv10010050m.g, Thhalv10014148m.g, Thhalv10017175m.g, Thhalv10025228m.g, Thhalv10009536m.g, Thhalv10021050m.g, Thhalv10002280m.g, Thhalv10023888m.g, Thhalv10004305m.g, Thhalv10010453m.g, Thhalv10005630m.g, Thhalv10007494m.g, Thhalv10017974m.g, Thhalv10027016m.g, Thhalv10014801m.g, Thhalv10022448m.g, Thhalv10017891m.g, Thhalv10020710m.g, Thhalv10001333m.g, Thhalv10013024m.g, Thhalv10010416m.g,
Thhalv10007762m.g, Thhalv10010570m.g, Thhalv10001442m.g, Thhalv10004041m.g, Thhalv10006247m.g, Thhalv10010466m.g, Thhalv10023162m.g, Thhalv10011583m.g, Thhalv10020557m.g, Thhalv10004015m.g, Thhalv10014586m.g, Thhalv10024175m.g, Thhalv10023352m.g, Thhalv10028253m.g, Thhalv10019191m.g, Thhalv10017322m.g, Thhalv10018344m.g, Thhalv10020988m.g, Thhalv10026736m.g, Thhalv10028010m.g, Thhalv10020258m.g, Thhalv10023253m.g, Thhalv10019316m.g, Thhalv10017348m.g, Thhalv10021091m.g,
Thhalv10021427m.g, Thhalv10009483m.g, Thhalv10010182m.g, Thhalv10016020m.g, Thhalv10006694m.g, Thhalv10019184m.g, Thhalv10018515m.g, Thhalv10004643m.g, Thhalv10029140m.g, Thhalv10015492m.g, Thhalv10011681m.g, Thhalv10028287m.g, Thhalv10028698m.g, Thhalv10017620m.g, Thhalv10004801m.g, Thhalv10018984m.g, Thhalv10001933m.g, Thhalv10002466m.g, Thhalv10029209m.g, Thhalv10013152m.g, Thhalv10010685m.g, Thhalv10010566m.g, Thhalv10026085m.g, Thhalv10026262m.g, Thhalv10028977m.g,
Thhalv10025112m.g, Thhalv10001238m.g, Thhalv10002850m.g, Thhalv10013208m.g, Thhalv10024368m.g, Thhalv10014082m.g, Thhalv10008397m.g, Thhalv10013234m.g, Thhalv10028657m.g, Thhalv10007401m.g, Thhalv10007256m.g, Thhalv10017619m.g, Thhalv10026966m.g, Thhalv10010106m.g, Thhalv10023316m.g, Thhalv10024592m.g, Thhalv10029347m.g, Thhalv10005488m.g, Thhalv10019888m.g, Thhalv10000045m.g, Thhalv10022700m.g, Thhalv10028278m.g, Thhalv10021472m.g, Thhalv10029351m.g, Thhalv10023115m.g,
Thhalv10010770m.g, Thhalv10025613m.g, Thhalv10022260m.g, Thhalv10007311m.g, Thhalv10026885m.g, Thhalv10021934m.g, Thhalv10017904m.g, Thhalv10013089m.g, Thhalv10004265m.g, Thhalv10015443m.g, Thhalv10012932m.g, Thhalv10029136m.g, Thhalv10006036m.g, Thhalv10002300m.g, Thhalv10028938m.g, Thhalv10025872m.g, Thhalv10006934m.g, Thhalv10004893m.g, Thhalv10001360m.g, Thhalv10000332m.g, Thhalv10006429m.g, Thhalv10014126m.g, Thhalv10000941m.g, Thhalv10022837m.g, Thhalv10022336m.g,
Thhalv10021014m.g, Thhalv10026728m.g, Thhalv10026170m.g, Thhalv10012486m.g, Thhalv10019833m.g, Thhalv10004654m.g, Thhalv10029315m.g, Thhalv10028684m.g, Thhalv10016258m.g, Thhalv10016086m.g, Thhalv10015309m.g, Thhalv10022656m.g, Thhalv10024400m.g, Thhalv10006384m.g, Thhalv10008842m.g, Thhalv10017675m.g, Thhalv10004638m.g, Thhalv10015076m.g, Thhalv10025054m.g, Thhalv10008391m.g, Thhalv10006887m.g, Thhalv10026306m.g, Thhalv10008468m.g, Thhalv10000508m.g, Thhalv10020399m.g,
Thhalv10023825m.g, Thhalv10019751m.g, Thhalv10027484m.g, Thhalv10004240m.g, Thhalv10014473m.g, Thhalv10003544m.g, Thhalv10024631m.g, Thhalv10016813m.g, Thhalv10015306m.g, Thhalv10006898m.g, Thhalv10006816m.g, Thhalv10028412m.g, Thhalv10010856m.g, Thhalv10015918m.g, Thhalv10029015m.g, Thhalv10005823m.g, Thhalv10009323m.g, Thhalv10009506m.g, Thhalv10021092m.g, Thhalv10025216m.g, Thhalv10000162m.g, Thhalv10016437m.g, Thhalv10016080m.g, Thhalv10011122m.g, Thhalv10024690m.g,
Thhalv10021843m.g, Thhalv10008694m.g, Thhalv10009387m.g, Thhalv10015109m.g, Thhalv10004588m.g, Thhalv10020123m.g, Thhalv10008612m.g, Thhalv10020726m.g, Thhalv10015936m.g, Thhalv10025549m.g, Thhalv10003940m.g, Thhalv10028117m.g, Thhalv10020526m.g, Thhalv10015289m.g, Thhalv10007781m.g, Thhalv10014385m.g, Thhalv10027644m.g, Thhalv10017088m.g, Thhalv10019190m.g, Thhalv10007157m.g, Thhalv10026211m.g, Thhalv10020970m.g, Thhalv10002691m.g, Thhalv10006752m.g, Thhalv10005054m.g,
Thhalv10002374m.g, Thhalv10025111m.g, Thhalv10017858m.g, Thhalv10006960m.g, Thhalv10013821m.g, Thhalv10006795m.g, Thhalv10001974m.g, Thhalv10008479m.g, Thhalv10002004m.g, Thhalv10022106m.g, Thhalv10001752m.g, Thhalv10014256m.g, Thhalv10011861m.g, Thhalv10014920m.g, Thhalv10014422m.g, Thhalv10021125m.g, Thhalv10002060m.g, Thhalv10014664m.g, Thhalv10013297m.g, Thhalv10009579m.g, Thhalv10013785m.g, Thhalv10009494m.g, Thhalv10020383m.g, Thhalv10028431m.g, Thhalv10025666m.g,
Thhalv10013402m.g, Thhalv10021801m.g, Thhalv10017822m.g, Thhalv10015369m.g, Thhalv10019371m.g, Thhalv10011212m.g, Thhalv10005909m.g, Thhalv10005347m.g, Thhalv10020972m.g, Thhalv10015682m.g, Thhalv10019857m.g, Thhalv10008967m.g, Thhalv10010370m.g, Thhalv10023617m.g, Thhalv10018368m.g, Thhalv10013694m.g, Thhalv10006285m.g, Thhalv10004703m.g, Thhalv10017225m.g, Thhalv10024950m.g, Thhalv10009974m.g, Thhalv10020906m.g, Thhalv10017741m.g, Thhalv10029232m.g, Thhalv10001516m.g,
Thhalv10001913m.g, Thhalv10017095m.g, Thhalv10016291m.g, Thhalv10019217m.g, Thhalv10003519m.g, Thhalv10004784m.g, Thhalv10021494m.g, Thhalv10018324m.g, Thhalv10015766m.g, Thhalv10026819m.g, Thhalv10004332m.g, Thhalv10013799m.g, Thhalv10000764m.g, Thhalv10002777m.g, Thhalv10009874m.g, Thhalv10016949m.g, Thhalv10003682m.g, Thhalv10029235m.g, Thhalv10024988m.g, Thhalv10024815m.g, Thhalv10015930m.g, Thhalv10012619m.g, Thhalv10000437m.g, Thhalv10023578m.g, Thhalv10028174m.g,
Thhalv10023870m.g, Thhalv10014442m.g, Thhalv10025126m.g, Thhalv10020429m.g, Thhalv10009420m.g, Thhalv10029082m.g, Thhalv10029024m.g, Thhalv10015293m.g, Thhalv10015229m.g, Thhalv10015417m.g, Thhalv10028166m.g, Thhalv10004199m.g, Thhalv10000694m.g, Thhalv10009164m.g, Thhalv10023125m.g, Thhalv10006739m.g, Thhalv10004488m.g, Thhalv10016013m.g, Thhalv10004689m.g, Thhalv10004183m.g, Thhalv10013624m.g, Thhalv10000701m.g, Thhalv10015282m.g, Thhalv10013038m.g, Thhalv10001295m.g,
Thhalv10012546m.g, Thhalv10028463m.g, Thhalv10015598m.g, Thhalv10007630m.g, Thhalv10009862m.g, Thhalv10004549m.g, Thhalv10010588m.g, Thhalv10019570m.g, Thhalv10001696m.g, Thhalv10019958m.g, Thhalv10027708m.g, Thhalv10013385m.g, Thhalv10019140m.g, Thhalv10000529m.g, Thhalv10013303m.g, Thhalv10009436m.g, Thhalv10021507m.g, Thhalv10017769m.g, Thhalv10022551m.g, Thhalv10012838m.g, Thhalv10000319m.g, Thhalv10021909m.g, Thhalv10020609m.g, Thhalv10016181m.g, Thhalv10008956m.g,
Thhalv10002362m.g, Thhalv10010085m.g, Thhalv10023322m.g, Thhalv10010284m.g, Thhalv10010781m.g, Thhalv10000795m.g, Thhalv10013432m.g, Thhalv10027255m.g, Thhalv10015228m.g, Thhalv10016921m.g, Thhalv10014186m.g, Thhalv10018463m.g, Thhalv10003975m.g, Thhalv10027378m.g, Thhalv10027327m.g, Thhalv10020421m.g, Thhalv10003003m.g, Thhalv10001885m.g, Thhalv10019954m.g, Thhalv10012132m.g, Thhalv10006696m.g, Thhalv10010169m.g, Thhalv10016255m.g, Thhalv10008896m.g, Thhalv10016497m.g,
Thhalv10027911m.g, Thhalv10013572m.g, Thhalv10004939m.g, Thhalv10010785m.g, Thhalv10010632m.g, Thhalv10001419m.g, Thhalv10011558m.g, Thhalv10024959m.g, Thhalv10011857m.g, Thhalv10009290m.g, Thhalv10004661m.g, Thhalv10028323m.g, Thhalv10011617m.g, Thhalv10000136m.g, Thhalv10013890m.g, Thhalv10010264m.g, Thhalv10005385m.g, Thhalv10016791m.g, Thhalv10016540m.g, Thhalv10008158m.g, Thhalv10020582m.g, Thhalv10025920m.g, Thhalv10006969m.g, Thhalv10022206m.g, Thhalv10029251m.g,
Thhalv10005964m.g, Thhalv10003444m.g, Thhalv10020343m.g, Thhalv10029430m.g, Thhalv10024473m.g, Thhalv10008756m.g, Thhalv10010513m.g, Thhalv10003509m.g, Thhalv10021674m.g, Thhalv10027418m.g, Thhalv10000434m.g, Thhalv10001164m.g, Thhalv10009735m.g, Thhalv10005129m.g, Thhalv10029309m.g, Thhalv10001435m.g, Thhalv10024076m.g, Thhalv10022788m.g, Thhalv10012426m.g, Thhalv10026481m.g, Thhalv10011201m.g, Thhalv10014584m.g, Thhalv10001658m.g, Thhalv10010043m.g, Thhalv10027477m.g,
Thhalv10006225m.g, Thhalv10013735m.g, Thhalv10028225m.g, Thhalv10016396m.g, Thhalv10004431m.g, Thhalv10008162m.g, Thhalv10004196m.g, Thhalv10024134m.g, Thhalv10005650m.g, Thhalv10016957m.g, Thhalv10007197m.g, Thhalv10027376m.g, Thhalv10021496m.g, Thhalv10006804m.g, Thhalv10019195m.g, Thhalv10020292m.g, Thhalv10010609m.g, Thhalv10003168m.g, Thhalv10016276m.g, Thhalv10017648m.g, Thhalv10020646m.g, Thhalv10004570m.g, Thhalv10005585m.g, Thhalv10022124m.g, Thhalv10025292m.g,
Thhalv10015422m.g, Thhalv10005044m.g, Thhalv10007653m.g, Thhalv10001466m.g, Thhalv10010743m.g, Thhalv10027811m.g, Thhalv10013153m.g, Thhalv10005582m.g, Thhalv10028500m.g, Thhalv10003708m.g, Thhalv10009600m.g, Thhalv10026520m.g, Thhalv10008974m.g, Thhalv10009385m.g, Thhalv10009057m.g, Thhalv10005032m.g, Thhalv10005182m.g, Thhalv10005085m.g, Thhalv10023479m.g, Thhalv10002148m.g, Thhalv10005184m.g, Thhalv10028507m.g, Thhalv10025457m.g, Thhalv10006676m.g, Thhalv10024168m.g,
Thhalv10005592m.g, Thhalv10009168m.g, Thhalv10024759m.g, Thhalv10019449m.g, Thhalv10013747m.g, Thhalv10013041m.g, Thhalv10029509m.g, Thhalv10019521m.g, Thhalv10015995m.g, Thhalv10007502m.g, Thhalv10004692m.g, Thhalv10009580m.g, Thhalv10010227m.g, Thhalv10006643m.g, Thhalv10023813m.g, Thhalv10001627m.g, Thhalv10026924m.g, Thhalv10006878m.g, Thhalv10024656m.g, Thhalv10013519m.g, Thhalv10011148m.g, Thhalv10001548m.g, Thhalv10011202m.g, Thhalv10026979m.g, Thhalv10022411m.g,
Thhalv10013687m.g, Thhalv10004440m.g, Thhalv10013719m.g, Thhalv10018629m.g, Thhalv10005009m.g, Thhalv10017444m.g, Thhalv10017177m.g, Thhalv10018180m.g, Thhalv10007791m.g, Thhalv10026316m.g, Thhalv10010339m.g, Thhalv10025438m.g, Thhalv10016642m.g, Thhalv10029074m.g, Thhalv10017712m.g, Thhalv10020318m.g, Thhalv10009328m.g, Thhalv10019952m.g, Thhalv10000659m.g, Thhalv10020406m.g, Thhalv10019969m.g, Thhalv10005340m.g, Thhalv10001050m.g, Thhalv10003537m.g, Thhalv10026919m.g,
Thhalv10019160m.g, Thhalv10025099m.g, Thhalv10006504m.g, Thhalv10005763m.g, Thhalv10011523m.g, Thhalv10009644m.g, Thhalv10011568m.g, Thhalv10020420m.g, Thhalv10012703m.g, Thhalv10023674m.g, Thhalv10028881m.g, Thhalv10003703m.g, Thhalv10004612m.g, Thhalv10014248m.g, Thhalv10003423m.g, Thhalv10007568m.g, Thhalv10020461m.g, Thhalv10011622m.g, Thhalv10005078m.g, Thhalv10024549m.g, Thhalv10018584m.g, Thhalv10001898m.g, Thhalv10014966m.g, Thhalv10009437m.g, Thhalv10025946m.g,
Thhalv10018466m.g, Thhalv10002585m.g, Thhalv10027152m.g, Thhalv10005741m.g, Thhalv10027319m.g, Thhalv10024509m.g, Thhalv10016301m.g, Thhalv10020983m.g, Thhalv10000355m.g, Thhalv10005907m.g, Thhalv10020982m.g, Thhalv10012989m.g, Thhalv10000467m.g, Thhalv10000780m.g, Thhalv10009555m.g, Thhalv10019950m.g, Thhalv10000860m.g, Thhalv10001755m.g, Thhalv10021007m.g, Thhalv10015798m.g, Thhalv10023853m.g, Thhalv10028677m.g, Thhalv10016385m.g, Thhalv10025885m.g, Thhalv10016139m.g,
Thhalv10010426m.g, Thhalv10020738m.g, Thhalv10003849m.g, Thhalv10000509m.g, Thhalv10006632m.g, Thhalv10009346m.g, Thhalv10015888m.g, Thhalv10019942m.g, Thhalv10014318m.g, Thhalv10013186m.g, Thhalv10001759m.g, Thhalv10004896m.g, Thhalv10012509m.g, Thhalv10023632m.g, Thhalv10001030m.g, Thhalv10011969m.g, Thhalv10020828m.g, Thhalv10003565m.g, Thhalv10021405m.g, Thhalv10029260m.g, Thhalv10023301m.g, Thhalv10017979m.g, Thhalv10021271m.g, Thhalv10019723m.g, Thhalv10006622m.g,
Thhalv10017478m.g, Thhalv10026006m.g, Thhalv10019701m.g, Thhalv10002117m.g, Thhalv10013997m.g, Thhalv10014409m.g, Thhalv10007506m.g, Thhalv10001981m.g, Thhalv10026698m.g, Thhalv10016110m.g, Thhalv10020393m.g, Thhalv10001025m.g, Thhalv10002392m.g, Thhalv10025541m.g, Thhalv10011671m.g, Thhalv10016925m.g, Thhalv10015833m.g, Thhalv10026088m.g, Thhalv10005060m.g, Thhalv10016735m.g, Thhalv10009582m.g, Thhalv10019944m.g, Thhalv10016922m.g, Thhalv10001100m.g, Thhalv10003309m.g,
Thhalv10007131m.g, Thhalv10021280m.g, Thhalv10011581m.g, Thhalv10026372m.g, Thhalv10023449m.g, Thhalv10011392m.g, Thhalv10001805m.g, Thhalv10024133m.g, Thhalv10013499m.g, Thhalv10022666m.g, Thhalv10002017m.g, Thhalv10020910m.g, Thhalv10006281m.g, Thhalv10012678m.g, Thhalv10025921m.g, Thhalv10006253m.g, Thhalv10008947m.g, Thhalv10015510m.g, Thhalv10020516m.g, Thhalv10012687m.g, Thhalv10016592m.g, Thhalv10002806m.g, Thhalv10013502m.g, Thhalv10008357m.g, Thhalv10007281m.g,
Thhalv10022917m.g, Thhalv10006825m.g, Thhalv10025794m.g, Thhalv10002476m.g, Thhalv10017951m.g, Thhalv10016419m.g, Thhalv10014006m.g, Thhalv10015685m.g, Thhalv10009207m.g, Thhalv10014955m.g, Thhalv10019416m.g, Thhalv10024153m.g, Thhalv10012578m.g, Thhalv10025182m.g, Thhalv10010897m.g, Thhalv10018225m.g, Thhalv10026820m.g, Thhalv10025300m.g, Thhalv10006434m.g, Thhalv10006126m.g, Thhalv10007333m.g, Thhalv10022714m.g, Thhalv10002025m.g, Thhalv10015331m.g, Thhalv10021115m.g,
Thhalv10022116m.g, Thhalv10010876m.g, Thhalv10000903m.g, Thhalv10007271m.g, Thhalv10016157m.g, Thhalv10027095m.g, Thhalv10006869m.g, Thhalv10018063m.g, Thhalv10020876m.g, Thhalv10017222m.g, Thhalv10011429m.g, Thhalv10027120m.g, Thhalv10025434m.g, Thhalv10023227m.g, Thhalv10022056m.g, Thhalv10016748m.g, Thhalv10010174m.g, Thhalv10015807m.g, Thhalv10024160m.g, Thhalv10021989m.g, Thhalv10021569m.g, Thhalv10005950m.g, Thhalv10028397m.g, Thhalv10019886m.g, Thhalv10014482m.g,
Thhalv10018106m.g, Thhalv10018484m.g, Thhalv10000736m.g, Thhalv10009466m.g, Thhalv10016914m.g, Thhalv10025935m.g, Thhalv10025902m.g, Thhalv10008013m.g, Thhalv10021101m.g, Thhalv10010594m.g, Thhalv10018406m.g, Thhalv10011530m.g, Thhalv10013849m.g, Thhalv10018375m.g, Thhalv10022004m.g, Thhalv10027135m.g, Thhalv10011561m.g, Thhalv10019243m.g, Thhalv10000071m.g, Thhalv10003642m.g, Thhalv10023742m.g, Thhalv10012538m.g, Thhalv10010411m.g, Thhalv10007120m.g, Thhalv10019677m.g,
Thhalv10011184m.g, Thhalv10021397m.g, Thhalv10026506m.g, Thhalv10011927m.g, Thhalv10022673m.g, Thhalv10027927m.g, Thhalv10026240m.g, Thhalv10028717m.g, Thhalv10002192m.g, Thhalv10026142m.g, Thhalv10028618m.g, Thhalv10011254m.g, Thhalv10006579m.g, Thhalv10008621m.g, Thhalv10022992m.g, Thhalv10001951m.g, Thhalv10018622m.g, Thhalv10020187m.g, Thhalv10028059m.g, Thhalv10016898m.g, Thhalv10016382m.g, Thhalv10020719m.g, Thhalv10028656m.g, Thhalv10009162m.g, Thhalv10005229m.g,
Thhalv10017068m.g, Thhalv10018607m.g, Thhalv10005386m.g, Thhalv10013994m.g, Thhalv10006222m.g, Thhalv10006480m.g, Thhalv10025390m.g, Thhalv10009320m.g, Thhalv10019421m.g, Thhalv10017837m.g, Thhalv10014718m.g, Thhalv10022303m.g, Thhalv10013637m.g, Thhalv10014493m.g, Thhalv10015481m.g, Thhalv10014539m.g, Thhalv10024830m.g, Thhalv10021365m.g, Thhalv10023628m.g, Thhalv10019456m.g, Thhalv10021026m.g, Thhalv10004568m.g, Thhalv10013060m.g, Thhalv10022368m.g, Thhalv10008962m.g,
Thhalv10000997m.g, Thhalv10006018m.g, Thhalv10024180m.g, Thhalv10004953m.g, Thhalv10018328m.g, Thhalv10012588m.g, Thhalv10023010m.g, Thhalv10010719m.g, Thhalv10003019m.g, Thhalv10025753m.g, Thhalv10003055m.g, Thhalv10011410m.g, Thhalv10015046m.g, Thhalv10004301m.g, Thhalv10009759m.g, Thhalv10018412m.g, Thhalv10006352m.g, Thhalv10019782m.g, Thhalv10012772m.g, Thhalv10028907m.g, Thhalv10013500m.g, Thhalv10013779m.g, Thhalv10026064m.g, Thhalv10022359m.g, Thhalv10005806m.g,
Thhalv10007749m.g, Thhalv10011178m.g, Thhalv10004020m.g, Thhalv10025409m.g, Thhalv10008038m.g, Thhalv10004319m.g, Thhalv10012521m.g, Thhalv10027961m.g, Thhalv10022777m.g, Thhalv10003099m.g, Thhalv10025358m.g, Thhalv10007056m.g, Thhalv10006415m.g, Thhalv10026455m.g, Thhalv10008487m.g, Thhalv10022485m.g, Thhalv10001194m.g, Thhalv10001956m.g, Thhalv10001938m.g, Thhalv10001464m.g, Thhalv10012354m.g, Thhalv10025710m.g, Thhalv10013255m.g, Thhalv10001361m.g, Thhalv10019434m.g,
Thhalv10008599m.g, Thhalv10004820m.g, Thhalv10016074m.g, Thhalv10028469m.g, Thhalv10010361m.g, Thhalv10019036m.g, Thhalv10019684m.g, Thhalv10027455m.g, Thhalv10009599m.g, Thhalv10002013m.g, Thhalv10014111m.g, Thhalv10020658m.g, Thhalv10024963m.g, Thhalv10013669m.g, Thhalv10023331m.g, Thhalv10002669m.g, Thhalv10012936m.g, Thhalv10021235m.g, Thhalv10014864m.g, Thhalv10027964m.g, Thhalv10005712m.g, Thhalv10014775m.g, Thhalv10008279m.g, Thhalv10000576m.g, Thhalv10026870m.g,
Thhalv10004681m.g, Thhalv10005167m.g, Thhalv10008035m.g, Thhalv10019674m.g, Thhalv10003387m.g, Thhalv10027224m.g, Thhalv10022357m.g, Thhalv10007527m.g, Thhalv10018447m.g, Thhalv10017346m.g, Thhalv10010555m.g, Thhalv10005170m.g, Thhalv10007248m.g, Thhalv10027505m.g, Thhalv10027716m.g, Thhalv10021103m.g, Thhalv10009821m.g, Thhalv10009848m.g, Thhalv10010291m.g, Thhalv10020512m.g, Thhalv10006774m.g, Thhalv10009640m.g, Thhalv10025579m.g, Thhalv10009672m.g, Thhalv10014165m.g,
Thhalv10017178m.g, Thhalv10009653m.g, Thhalv10019098m.g, Thhalv10016134m.g, Thhalv10013579m.g, Thhalv10008191m.g, Thhalv10017534m.g, Thhalv10011269m.g, Thhalv10011152m.g, Thhalv10017844m.g, Thhalv10024727m.g, Thhalv10027200m.g, Thhalv10017721m.g, Thhalv10012317m.g, Thhalv10006511m.g, Thhalv10020746m.g, Thhalv10026522m.g, Thhalv10007024m.g, Thhalv10005564m.g, Thhalv10007760m.g, Thhalv10003349m.g, Thhalv10001085m.g, Thhalv10027573m.g, Thhalv10027368m.g, Thhalv10007754m.g,
Thhalv10009648m.g, Thhalv10028413m.g, Thhalv10027345m.g, Thhalv10001304m.g, Thhalv10016208m.g, Thhalv10000393m.g, Thhalv10023231m.g, Thhalv10027006m.g, Thhalv10008568m.g, Thhalv10016140m.g, Thhalv10022425m.g, Thhalv10026125m.g, Thhalv10013725m.g, Thhalv10011972m.g, Thhalv10018097m.g, Thhalv10001650m.g, Thhalv10023826m.g, Thhalv10012059m.g, Thhalv10001963m.g, Thhalv10015558m.g, Thhalv10002071m.g, Thhalv10013382m.g, Thhalv10016395m.g, Thhalv10012904m.g, Thhalv10016667m.g,
Thhalv10019034m.g, Thhalv10026342m.g, Thhalv10003471m.g, Thhalv10000912m.g, Thhalv10014683m.g, Thhalv10004355m.g, Thhalv10003146m.g, Thhalv10008789m.g, Thhalv10028387m.g, Thhalv10018397m.g, Thhalv10004911m.g, Thhalv10025468m.g, Thhalv10027693m.g, Thhalv10004202m.g, Thhalv10010460m.g, Thhalv10023938m.g, Thhalv10009809m.g, Thhalv10024005m.g, Thhalv10006654m.g, Thhalv10019847m.g, Thhalv10008625m.g, Thhalv10012062m.g, Thhalv10025105m.g, Thhalv10018422m.g, Thhalv10028774m.g,
Thhalv10019683m.g, Thhalv10012717m.g, Thhalv10000830m.g, Thhalv10004903m.g, Thhalv10025553m.g, Thhalv10016635m.g, Thhalv10028380m.g, Thhalv10009445m.g, Thhalv10026007m.g, Thhalv10022608m.g, Thhalv10019407m.g, Thhalv10000257m.g, Thhalv10025906m.g, Thhalv10009756m.g, Thhalv10005728m.g, Thhalv10017698m.g, Thhalv10015089m.g, Thhalv10027674m.g, Thhalv10003439m.g, Thhalv10005709m.g, Thhalv10016195m.g, Thhalv10000058m.g, Thhalv10003432m.g, Thhalv10024191m.g, Thhalv10005295m.g,
Thhalv10000178m.g, Thhalv10001455m.g, Thhalv10017792m.g, Thhalv10016187m.g, Thhalv10005675m.g, Thhalv10006606m.g, Thhalv10002999m.g, Thhalv10010438m.g, Thhalv10013043m.g, Thhalv10017771m.g, Thhalv10016776m.g, Thhalv10003209m.g, Thhalv10010473m.g, Thhalv10000047m.g, Thhalv10003169m.g, Thhalv10020289m.g, Thhalv10007539m.g, Thhalv10028308m.g, Thhalv10003782m.g, Thhalv10013224m.g, Thhalv10011959m.g, Thhalv10028862m.g, Thhalv10007620m.g, Thhalv10018157m.g, Thhalv10011243m.g,
Thhalv10012957m.g, Thhalv10003950m.g, Thhalv10017219m.g, Thhalv10003856m.g, Thhalv10003790m.g, Thhalv10023716m.g, Thhalv10011450m.g, Thhalv10001199m.g, Thhalv10015970m.g, Thhalv10005416m.g, Thhalv10020875m.g, Thhalv10025967m.g, Thhalv10028755m.g, Thhalv10003750m.g, Thhalv10018764m.g, Thhalv10007321m.g, Thhalv10006351m.g, Thhalv10020173m.g, Thhalv10002537m.g, Thhalv10018234m.g, Thhalv10023564m.g, Thhalv10024319m.g, Thhalv10026720m.g, Thhalv10010850m.g, Thhalv10024466m.g,
Thhalv10005986m.g, Thhalv10018979m.g, Thhalv10024667m.g, Thhalv10000878m.g, Thhalv10021524m.g, Thhalv10015052m.g, Thhalv10015258m.g, Thhalv10007836m.g, Thhalv10022939m.g, Thhalv10011497m.g, Thhalv10002679m.g, Thhalv10009202m.g, Thhalv10021381m.g, Thhalv10005556m.g, Thhalv10015506m.g, Thhalv10011939m.g, Thhalv10020257m.g, Thhalv10020998m.g, Thhalv10022631m.g, Thhalv10023725m.g, Thhalv10004156m.g, Thhalv10007937m.g, Thhalv10013490m.g, Thhalv10007068m.g, Thhalv10018429m.g,
Thhalv10021023m.g, Thhalv10025332m.g, Thhalv10007475m.g, Thhalv10026742m.g, Thhalv10013806m.g, Thhalv10012825m.g, Thhalv10021822m.g, Thhalv10000116m.g, Thhalv10007989m.g, Thhalv10013276m.g, Thhalv10017363m.g, Thhalv10013047m.g, Thhalv10012145m.g, Thhalv10020436m.g, Thhalv10019507m.g, Thhalv10004849m.g, Thhalv10013460m.g, Thhalv10008399m.g, Thhalv10014607m.g, Thhalv10013776m.g, Thhalv10014474m.g, Thhalv10028212m.g, Thhalv10021409m.g, Thhalv10025059m.g, Thhalv10011875m.g
